RNA processing > RNA modification > tRNA methylation > TRM11-TRM112 tRNA guanosine-methyltransferase complex > component TRM112
Aquilegia oxysepala, MapMan bin assignment (PLAZA 5.0)

Identifier: 16.5.7.5.2
Parent bin: RNA processing > RNA modification > tRNA methylation > TRM11-TRM112 tRNA guanosine-methyltransferase complex

Genes assigned to this bin (1):
- Aqoxy6G00782
